Digestion of dietary carbohydrate

Organism: Gallus gallus
Source: Reactome R-GGA-189085; GO: polysaccharide digestion (GO:0044245)

Inferred computationally, by protein orthology, from the curated human pathway; names of forms and residue numbers follow that pathway's proteins.

References, PMID: 7555019

Parent pathway: Digestion

Steps, following the curated links (steps without a link are placed after those that make their inputs):

(1) Digestion of branched starch (amylopectin) by extracellular amylase
Equation: H2O + starch (amylopectin) → maltotriose + Mal + limit dextrin
Location: extracellular region
Catalyst: alpha-amylase, alpha-amylase activity (EC 3.2.1.1)
Where:
  maltotriose = alpha-maltotriose
  Mal = maltose
  alpha-amylase = any of Homologues of AMY2A, AMY2A
  Homologues of AMY2A = any of AMY1A, AMY2A
References, PMID: 10769135, 15299664, 2452973, 8368500
Leads to: step 6, step 2, step 4, step 5, step 7

(2) Digestion of 1-6 linkages of limit dextrins to yield maltose, maltotriose, longer maltosides, and glucose
Equation: H2O + limit dextrin → maltotriose + Mal + Glc
Location: extracellular region
Catalyst: sucrase-isomaltase dimer [plasma membrane], alpha-1,4-glucosidase activity (EC 3.2.1.20)
Where:
  Glc = D-glucopyranose
  sucrase-isomaltase dimer = complex of 2 sucrase-isomaltase
  sucrase-isomaltase = complex of Homologues of SI(2-1006), Homologues of SI(1008-1826)
  Homologues of SI(2-1006) = any of SI(2-1006), MGAM(2-1006)
  Homologues of SI(1008-1826) = any of SI(1008-1826), MGAM(1008-1826)
References, PMID: 807575, 3897250, 9446624
Leads to: step 6, step 4, step 5, step 7
Leads on, in another pathway, to: SLC5A1 cotransports Glc,Gal with Na+ from extracellular region to cytosol (in Intestinal hexose absorption)

(3) Digestion of linear starch (amylose) by extracellular amylase
Equation: H2O + starch (amylose) → maltotriose + Mal
Location: extracellular region
Catalyst: alpha-amylase, alpha-amylase activity (EC 3.2.1.1)
References, PMID: 10769135, 15299664, 2452973, 8368500
Leads to: step 6, step 4, step 5, step 7

(4) maltotriose + H2O => maltose + D-glucose (sucrase-isomaltase)
Equation: H2O + maltotriose → Mal + Glc
Location: extracellular region
Catalyst: sucrase-isomaltase dimer [plasma membrane], alpha-1,4-glucosidase activity (EC 3.2.1.20)
References, PMID: 3897250, 12547908
Leads to: step 6, step 7
Leads on, in another pathway, to: SLC5A1 cotransports Glc,Gal with Na+ from extracellular region to cytosol (in Intestinal hexose absorption)

(5) maltotriose + H2O => maltose + D-glucose (maltase-glucoamylase)
Equation: H2O + maltotriose → Mal + Glc
Location: extracellular region
Catalyst: MGAM dimer [plasma membrane], alpha-1,4-glucosidase activity (EC 3.2.1.20)
Where:
  MGAM dimer = complex of 2 MGAM(1-2753)
References, PMID: 3897250, 12547908
Leads to: step 6, step 7
Leads on, in another pathway, to: SLC5A1 cotransports Glc,Gal with Na+ from extracellular region to cytosol (in Intestinal hexose absorption)

(6) maltose + H2O => 2 D-glucose (maltase-glucoamylase)
Equation: H2O + Mal → 2 Glc
Location: extracellular region
Catalyst: MGAM dimer [plasma membrane], alpha-1,4-glucosidase activity (EC 3.2.1.20)
References, PMID: 3897250, 12547908
Leads on, in another pathway, to: SLC5A1 cotransports Glc,Gal with Na+ from extracellular region to cytosol (in Intestinal hexose absorption)

(7) maltose + H2O => 2 D-glucose (sucrase-isomaltase)
Equation: H2O + Mal → 2 Glc
Location: extracellular region
Catalyst: sucrase-isomaltase dimer [plasma membrane], alpha-1,4-glucosidase activity (EC 3.2.1.20)
References, PMID: 3897250, 12547908
Leads on, in another pathway, to: SLC5A1 cotransports Glc,Gal with Na+ from extracellular region to cytosol (in Intestinal hexose absorption)

(8) CHIA hydrolyses chitin
Equation: H2O + chitin → GlcNAc-beta1,4-GlcNAc-beta1,4-GlcNAc + GlcNAc-beta1,4-GlcNAc
Location: extracellular region
Catalyst: CHIA, chitinase activity (EC 3.2.1.14)
Where:
  GlcNAc-beta1,4-GlcNAc-beta1,4-GlcNAc = N-acetyl-beta-D-glucosaminyl-(1->4)-N-acetyl-beta-D-glucosaminyl-(1->4)-N-acetyl-beta-D-glucosaminyl group
  GlcNAc-beta1,4-GlcNAc = N-acetyl-beta-D-glucosaminyl-(1->4)-N-acetyl-beta-D-glucosaminyl group
References, PMID: 16584180, 19241384, 11085997, 19435888, 18824549

(9) isomaltose + H2O => 2 D-glucose (sucrase-isomaltase)
Equation: iMal + H2O → 2 Glc
Location: extracellular region
Catalyst: sucrase-isomaltase dimer [plasma membrane], alpha-1,4-glucosidase activity (EC 3.2.1.20)
Where:
  iMal = isomaltose
References, PMID: 3800897, 7906143, 3897250, 20356844

(10) sucrose + H2O => glucose + fructose
Equation: H2O + Suc → Fru + Glc
Location: extracellular region
Catalyst: sucrase-isomaltase dimer [plasma membrane], sucrose alpha-glucosidase activity (active unit: Homologues of SI(1008-1826)) (EC 3.2.1.48)
Where:
  Suc = sucrose
  Fru = D-fructose
References, PMID: 807575, 3800897, 3897250
Leads on, in another pathway, to: SLC5A1 cotransports Glc,Gal with Na+ from extracellular region to cytosol (in Intestinal hexose absorption); Transport (influx) of fructose by GLUT5 (in Intestinal hexose absorption)

(11) lactose + H2O => D-glucose + D-galactose
Equation: H2O + Lac → D-galactose + Glc
Location: extracellular region
Catalyst: LCT dimer [plasma membrane], lactase activity (EC 3.2.1.108)
Where:
  Lac = lactose
  D-galactose = aldehydo-D-galactose
  LCT dimer = complex of 2 LCT
References, PMID: 7487100, 3897250, 14616060, 19955176, 12692040, 8951031
Leads on, in another pathway, to: SLC5A1 cotransports Glc,Gal with Na+ from extracellular region to cytosol (in Intestinal hexose absorption)

Participating genes (6): AMY1A, AMY2A, CHIA, LCT, MGAM, SI